Polypeptide chain elongation in Trichinella papuae

Class: Protein biosynthesis. Proteins placed by automatic annotation (unreviewed entries).

Other members. Genes: cdk9 (T10_1587, A0A0V1MUH1)
